Isopentenyl diphosphate biosynthesis via DXP pathway in Caldanaerobius fijiensis DSM 17918

Class: Isoprenoid biosynthesis. Proteins placed by automatic annotation (unreviewed entries).

Sub-pathway: isopentenyl diphosphate from 1-deoxy-D-xylulose 5-phosphate
Step 1 of 6: 1-deoxy-D-xylulose-5-phosphate reductoisomerase (EC 1.1.1.267). Genes: dxr (SAMN02746089_01027, A0A1M4XIJ1)
  2-C-methyl-D-erythritol 4-phosphate + NADP(+) = 1-deoxy-D-xylulose 5-phosphate + NADPH + H(+) [RHEA:13717]
Step 2 of 6: 2-C-methyl-D-erythritol 4-phosphate cytidylyltransferase (EC 2.7.7.60). Genes: ispD (SAMN02746089_01979, A0A1M5BXY2)
  2-C-methyl-D-erythritol 4-phosphate + CTP + H(+) = 4-CDP-2-C-methyl-D-erythritol + diphosphate [RHEA:13429]
Step 3 of 6: 4-(cytidine 5'-diphospho)-2-C-methyl-D-erythritol kinase (EC 2.7.1.148). Genes: ispE (SAMN02746089_01360, A0A1M4Z5V0)
  4-CDP-2-C-methyl-D-erythritol + ATP = 4-CDP-2-C-methyl-D-erythritol 2-phosphate + ADP + H(+) [RHEA:18437]
Step 4 of 6: 2-C-methyl-D-erythritol 2,4-cyclodiphosphate synthase (EC 4.6.1.12). Genes: ispF (SAMN02746089_01981, A0A1M5BX91)
  4-CDP-2-C-methyl-D-erythritol 2-phosphate = 2-C-methyl-D-erythritol 2,4-cyclic diphosphate + CMP [RHEA:23864]
Step 5 of 6: (E)-4-hydroxy-3-methylbut-2-enyl-diphosphate synthase (flavodoxin) (EC 1.17.7.3). Genes: ispG (SAMN02746089_01025, A0A1M4XIP3)
  (2E)-4-hydroxy-3-methylbut-2-enyl diphosphate + oxidized [flavodoxin] + H2O + 2 H(+) = 2-C-methyl-D-erythritol 2,4-cyclic diphosphate + reduced [flavodoxin] [RHEA:43604]
Step 6 of 6: 4-hydroxy-3-methylbut-2-enyl diphosphate reductase (EC 1.17.7.4). Genes: ispH (SAMN02746089_00451, A0A1M4UDX0)
  isopentenyl diphosphate + 2 oxidized [2Fe-2S]-[ferredoxin] + H2O = (2E)-4-hydroxy-3-methylbut-2-enyl diphosphate + 2 reduced [2Fe-2S]-[ferredoxin] + 2 H(+) [RHEA:24488]
  dimethylallyl diphosphate + 2 oxidized [2Fe-2S]-[ferredoxin] + H2O = (2E)-4-hydroxy-3-methylbut-2-enyl diphosphate + 2 reduced [2Fe-2S]-[ferredoxin] + 2 H(+) [RHEA:24825]
